Organism: Triticum aestivum
Source: MapMan bin assignment (PLAZA 5.0)

Genes assigned to this bin (3):
- LOC123084678 (vacuolar protein-sorting-associated protein 37 homolog 1)
- LOC123093430 (vacuolar protein-sorting-associated protein 37 homolog 1)
- LOC123098708 (vacuolar protein-sorting-associated protein 37 homolog 1)

MapMan bin: Vesicle trafficking > endocytic trafficking > ESCRT-mediated sorting > ESCRT-I complex > component VPS37
Identifier: 22.4.1.1.3
Parent bin: Vesicle trafficking > endocytic trafficking > ESCRT-mediated sorting > ESCRT-I complex
